IMP biosynthesis via de novo pathway in Amazona aestiva

Class: Purine metabolism. Proteins placed by automatic annotation (unreviewed entries).

Sub-pathway: 5-amino-1-(5-phospho-D-ribosyl)imidazole from N(2)-formyl-N(1)-(5-phospho-D-ribosyl)glycinamide
Step 2 of 2: phosphoribosylformylglycinamidine cyclo-ligase (EC 6.3.3.1); phosphoribosylamine--glycine ligase (EC 6.3.4.13); phosphoribosylglycinamide formyltransferase 1 (EC 2.1.2.2). Genes: GART (AAES_147398, A0A0Q3PGC1)
  2-formamido-N(1)-(5-O-phospho-beta-D-ribosyl)acetamidine + ATP = 5-amino-1-(5-phospho-beta-D-ribosyl)imidazole + ADP + phosphate + H(+) [RHEA:23032]
  5-phospho-beta-D-ribosylamine + glycine + ATP = N(1)-(5-phospho-beta-D-ribosyl)glycinamide + ADP + phosphate + H(+) [RHEA:17453]
  N(1)-(5-phospho-beta-D-ribosyl)glycinamide + (6R)-10-formyltetrahydrofolate = N(2)-formyl-N(1)-(5-phospho-beta-D-ribosyl)glycinamide + (6S)-5,6,7,8-tetrahydrofolate + H(+) [RHEA:15053]

Sub-pathway: 5-amino-1-(5-phospho-D-ribosyl)imidazole-4-carboxamide from 5-amino-1-(5-phospho-D-ribosyl)imidazole-4-carboxylate
Step 2 of 2: adenylosuccinate lyase (EC 4.3.2.2). Genes: AAES_111480 (A0A0Q3R0G8)
  (2S)-2-[5-amino-1-(5-phospho-beta-D-ribosyl)imidazole-4-carboxamido]succinate = 5-amino-1-(5-phospho-beta-D-ribosyl)imidazole-4-carboxamide + fumarate [RHEA:23920]
  N(6)-(1,2-dicarboxyethyl)-AMP = fumarate + AMP [RHEA:16853]

Sub-pathway: IMP from 5-formamido-1-(5-phospho-D-ribosyl)imidazole-4-carboxamide
Step 1 of 1: IMP cyclohydrolase (EC 3.5.4.10); phosphoribosylaminoimidazolecarboxamide formyltransferase (EC 2.1.2.3). Genes: AAES_122318 (A0A0Q3M577)
  IMP + H2O = 5-formamido-1-(5-phospho-D-ribosyl)imidazole-4-carboxamide [RHEA:18445]
  (6R)-10-formyltetrahydrofolate + 5-amino-1-(5-phospho-beta-D-ribosyl)imidazole-4-carboxamide = 5-formamido-1-(5-phospho-D-ribosyl)imidazole-4-carboxamide + (6S)-5,6,7,8-tetrahydrofolate [RHEA:22192]
  10-formyldihydrofolate + 5-amino-1-(5-phospho-beta-D-ribosyl)imidazole-4-carboxamide = 5-formamido-1-(5-phospho-D-ribosyl)imidazole-4-carboxamide + 7,8-dihydrofolate [RHEA:59144]

Sub-pathway: N(1)-(5-phospho-D-ribosyl)glycinamide from 5-phospho-alpha-D-ribose 1-diphosphate
Step 1 of 2: amidophosphoribosyltransferase (EC 2.4.2.14). Genes: AAES_15203 (A0A0Q3X7G7)
  5-phospho-beta-D-ribosylamine + L-glutamate + diphosphate = 5-phospho-alpha-D-ribose 1-diphosphate + L-glutamine + H2O [RHEA:14905]

Not placed at a step:
Other members. Genes: AAES_147383 (A0A0Q3P449), AAES_15215 (A0A0Q3X9V4)
